Prephenate biosynthesis in Burkholderia gladioli BSR3

Class: Metabolic intermediate biosynthesis. Proteins placed by automatic annotation (unreviewed entries).

Sub-pathway: prephenate from chorismate
Step 1 of 1: chorismate mutase (EC 5.4.99.5). Genes: bgla_1g09220 (F2LAV7)
  chorismate = prephenate [RHEA:13897]
Step 1 of 1: chorismate mutase (EC 5.4.99.5); prephenate dehydratase (EC 4.2.1.51). Genes: bgla_1g09600 (F2LC18)
  chorismate = prephenate [RHEA:13897]
  prephenate + H(+) = 3-phenylpyruvate + CO2 + H2O [RHEA:21648]
